A KEGG organism pathway
Organism: Hymenobacter tibetensis (Prokaryotes > Bacteria > Bacteroidota > Hymenobacter)
Projected from a reference pathway through KEGG orthologs, so not all of it need apply to this organism.

Reaction sequence 1
(1) D-Fructose 6-phosphate <=> D-Mannose 6-phosphate. D-Mannose 6-phosphate <=> D-Fructose 6-phosphate (R00772, EC 5.3.1.8). Catalysed by mannose-6-phosphate isomerase: MTX78_21280.
(2) D-Mannose 6-phosphate <=> D-Mannose 1-phosphate (R01818, EC 5.4.2.8). Catalysed by phosphomannomutase: glmM (MTX78_02425).
(3) D-Mannose 1-phosphate <=> GDP-mannose. GTP + D-Mannose 1-phosphate <=> Diphosphate + GDP-mannose (R00885, EC 2.7.7.13). Catalysed by mannose-1-phosphate guanylyltransferase: MTX78_18425.

Reaction sequence 2
(1) alpha-D-Galactose => alpha-D-Galactose 1-phosphate. ATP + alpha-D-Galactose <=> ADP + alpha-D-Galactose 1-phosphate (R01092, EC 2.7.1.6). Catalysed by galactokinase: MTX78_07345.
(2) alpha-D-Galactose 1-phosphate <=> UDP-alpha-D-galactose. UDP-glucose + alpha-D-Galactose 1-phosphate <=> D-Glucose 1-phosphate + UDP-alpha-D-galactose (R00955, EC 2.7.7.12). Catalysed by UDPglucose--hexose-1-phosphate uridylyltransferase: MTX78_07340.

Reaction sequence 3
(1) UDP-glucose => UDP-glucuronate. UDP-glucose + H2O + 2 NAD+ <=> UDP-glucuronate + 2 NADH + 2 H+ (R00286, EC 1.1.1.22). Catalysed by UDPglucose 6-dehydrogenase: MTX78_04855.
(2) UDP-glucuronate <=> UDP-D-galacturonate (R01385, EC 5.1.3.6). Catalysed by UDP-glucuronate 4-epimerase: MTX78_05980.

Reaction sequence 4
(1) UDP-glucose <=> UDP-alpha-D-galactose (R00291, EC 5.1.3.2). Catalysed by UDP-glucose 4-epimerase: galE (MTX78_21680).
(2) UDP-alpha-D-galactose <=> UDP-alpha-D-galactofuranose (R00505, EC 5.4.99.9). Catalysed by UDP-galactopyranose mutase: glf (MTX78_19195).

Reaction sequence 5 (genes listed for only part of it)
(1) D-Fructose 6-phosphate => D-Glucosamine 6-phosphate. L-Glutamine + D-Fructose 6-phosphate <=> L-Glutamate + D-Glucosamine 6-phosphate (R00768, EC 2.6.1.16). Catalysed by glutamine---fructose-6-phosphate transaminase (isomerizing): glmS (MTX78_00130).
(2) D-Glucosamine 6-phosphate <=> alpha-D-Glucosamine 1-phosphate. Reaction R02060. No gene is listed for this step.
(3) alpha-D-Glucosamine 1-phosphate => N-Acetyl-alpha-D-glucosamine 1-phosphate. Reaction R05332. No gene is listed for this step.
(4) N-Acetyl-alpha-D-glucosamine 1-phosphate => UDP-N-acetyl-alpha-D-glucosamine. Reaction R00416. No gene is listed for this step.
(5) UDP-N-acetyl-alpha-D-glucosamine => UDP-N-acetyl-3-(1-carboxyvinyl)-D-glucosamine. Phosphoenolpyruvate + UDP-N-acetyl-alpha-D-glucosamine <=> UDP-N-acetyl-3-(1-carboxyvinyl)-D-glucosamine + Orthophosphate (R00660, EC 2.5.1.7). Catalysed by UDP-N-acetylglucosamine 1-carboxyvinyltransferase: murA (MTX78_09665).
(6) UDP-N-acetyl-3-(1-carboxyvinyl)-D-glucosamine => UDP-N-acetylmuramate. UDP-N-acetylmuramate + NAD+ <=> UDP-N-acetyl-3-(1-carboxyvinyl)-D-glucosamine + NADH + H+ (R03191, EC 1.3.1.98). Catalysed by UDP-N-acetylmuramate dehydrogenase: murB (MTX78_13095). Alternatively: UDP-N-acetylmuramate + NADP+ <=> UDP-N-acetyl-3-(1-carboxyvinyl)-D-glucosamine + NADPH + H+ (R03192, EC 1.3.1.98). Catalysed by UDP-N-acetylmuramate dehydrogenase: murB.

Reaction sequence 6 (genes listed for only part of it)
(1) alpha-D-Glucose => alpha-D-Glucose 6-phosphate. ATP + alpha-D-Glucose <=> ADP + alpha-D-Glucose 6-phosphate (R01786, EC 2.7.1.2). Catalysed by glucokinase: MTX78_23685, MTX78_24100.
(2) alpha-D-Glucose 6-phosphate <=> D-Glucose 1-phosphate. D-Glucose 1-phosphate <=> alpha-D-Glucose 6-phosphate (R00959, EC 5.4.2.2). Catalysed by phosphoglucomutase: MTX78_15475.
(3) D-Glucose 1-phosphate <=> UDP-glucose. Reaction R00289. No gene is listed for this step.

Further reactions
- 1,6-Anhydro-N-acetyl-beta-muramate => N-Acetylmuramic acid 6-phosphate. ATP + 1,6-Anhydro-N-acetyl-beta-muramate + H2O <=> ADP + N-Acetylmuramic acid 6-phosphate (R12755, EC 2.7.1.170). Catalysed by anhydro-N-acetylmuramic acid kinase: MTX78_19305.
- D-Glucosamine 6-phosphate => D-Fructose 6-phosphate. D-Glucosamine 6-phosphate + H2O <=> D-Fructose 6-phosphate + Ammonia (R00765, EC 3.5.99.6). Catalysed by glucosamine-6-phosphate deaminase: nagB (MTX78_16595), nagB (MTX78_23680), nagB (MTX78_24080).
- UDP-N-acetyl-alpha-D-glucosamine <=> UDP-N-acetyl-D-galactosamine (R00418, EC 5.1.3.7). Catalysed by UDP-N-acetylglucosamine/UDP-N-acetyl-alpha-D-glucosaminouronate 4-epimerase: MTX78_21670.
- N-Acetyl-D-glucosamine <=> N-Acetyl-D-mannosamine (R01207, EC 5.1.3.8). Catalysed by N-acylglucosamine 2-epimerase: MTX78_23745.
- Chitobiose => N-Acetyl-D-glucosamine. Chitobiose + H2O <=> 2 N-Acetyl-D-glucosamine (R00022, EC 3.2.1.52). Catalysed by beta-N-acetylhexosaminidase: MTX78_05435, MTX78_16560; hexosaminidase: MTX78_17145, MTX78_23690, MTX78_24055.
- N-Acetylmuramic acid 6-phosphate <=> N-Acetyl-D-glucosamine 6-phosphate. (R)-Lactate + N-Acetyl-D-glucosamine 6-phosphate <=> N-Acetylmuramic acid 6-phosphate + H2O (R08555, EC 4.2.1.126). Catalysed by N-acetylmuramic acid 6-phosphate etherase: murQ (MTX78_02485).
- alpha-D-Glucose 6-phosphate <=> beta-D-Fructose 6-phosphate (R02740, EC 5.3.1.9). Catalysed by transaldolase / glucose-6-phosphate isomerase: MTX78_07475.
- alpha-D-Glucose 6-phosphate <=> D-Fructose 6-phosphate (R13199, EC 5.3.1.9). Catalysed by transaldolase / glucose-6-phosphate isomerase: MTX78_07475.
- D-Glucose 1-phosphate <=> CDP-glucose. CTP + D-Glucose 1-phosphate <=> Diphosphate + CDP-glucose (R00956, EC 2.7.7.33). Catalysed by glucose-1-phosphate cytidylyltransferase: rfbF (MTX78_05345).
- 1,4-beta-D-Xylan => D-Xylose. D-Xylose + 1,4-beta-D-Xylan <=> 1,4-beta-D-Xylan + H2O (R01433, EC 3.2.1.37). Catalysed by xylan 1,4-beta-xylosidase: MTX78_24780.
- UDP-L-arabinose <=> UDP-L-arabinofuranose (R09009, EC 5.4.99.9). Catalysed by UDP-galactopyranose mutase: glf.
- Arabinan => L-Arabinose. Arabinan + H2O <=> Arabinan + L-Arabinose (R01762, EC 3.2.1.55). Catalysed by alpha-L-arabinofuranosidase: MTX78_07390, MTX78_00985.
- GDP-L-fucose <=> GDP-4-dehydro-6-deoxy-D-mannose. GDP-L-fucose + NADP+ <=> GDP-4-dehydro-6-deoxy-D-mannose + NADPH + H+ (R05692, EC 1.1.1.271). Catalysed by GDP-L-fucose synthase: MTX78_04900.
- D-Fructose => D-Fructose 6-phosphate. ATP + D-Fructose <=> ADP + D-Fructose 6-phosphate (R00760, EC 2.7.1.4). Catalysed by fructokinase: MTX78_07190, MTX78_11080, MTX78_17990, MTX78_01090.

Other genes on the map
- MTX78_23720: dihydrodipicolinate synthase family protein [K01639; EC 4.1.3.3]
- MTX78_09015: Gfo/Idh/MocA family oxidoreductase [K13020; EC 1.1.1.335]
- MTX78_09005: DegT/DnrJ/EryC1/StrS family aminotransferase [K13017; EC 2.6.1.98]
- MTX78_21690: acetyltransferase [K13018; EC 2.3.1.201]
- MTX78_21685: nucleotide sugar dehydrogenase [K02474; EC 1.1.1.136, 1.1.1.-]
- pseB (MTX78_09165): UDP-N-acetylglucosamine 4,6-dehydratase (inverting) [K15894; EC 4.2.1.115]
- gmd (MTX78_05235): GDP-mannose 4,6-dehydratase [K01711; EC 4.2.1.47]
- MTX78_04920: GDP-mannose 4,6-dehydratase [K15856; EC 1.1.1.281]

Compounds on the reference map, across all species
UDP-glucose; D-Glucose; UDP-N-acetyl-alpha-D-glucosamine; UDP-alpha-D-galactose; D-Fructose 6-phosphate; D-Fructose; GDP-mannose; D-Glucose 1-phosphate; CMP-N-acetylneuraminate; N-Acetyl-D-glucosamine; D-Mannose; UDP-glucuronate; D-Xylose; UDP-D-xylose; D-Glucuronate; UDP-N-acetyl-D-galactosamine; D-Arabinose; L-Arabinose; alpha-D-Glucose; N-Acetylneuraminate; D-Mannose 6-phosphate; GDP-L-fucose; D-Glucosamine; D-Galacturonate; D-Glucosamine 6-phosphate; N-Acetyl-D-glucosamine 6-phosphate; GDP-glucose; alpha-D-Galactose 1-phosphate; Chitin; ADP-glucose; CDP-glucose; UDP-D-galacturonate; D-Mannose 1-phosphate; N-Acetyl-D-mannosamine; alpha-D-Glucose 6-phosphate; Pectin; Chitosan; UDP-L-arabinose; GDP-D-mannuronate; alpha-D-Galactose; Ferricytochrome b5; Ferrocytochrome b5; L-Fucose; UDP-N-acetylmuramate; N-Acetyl-D-galactosamine; UDP-N-acetyl-D-mannosamine; CDP-4-dehydro-6-deoxy-D-glucose; GDP-4-dehydro-6-deoxy-D-mannose; UDP-apiose; Chitobiose; CDP-abequose; UDP-L-rhamnose; GDP-L-galactose; 1,4-beta-D-Xylan; Arabinan; N-Acetylmuramate; GDP-6-deoxy-D-talose; L-Fucose 1-phosphate; GDP-6-deoxy-D-mannose; N-Glycoloyl-neuraminate; CDP-3,6-dideoxy-D-glucose; CDP-3,6-dideoxy-D-mannose; CMP-N-glycoloylneuraminate; UDP-alpha-D-galactofuranose; beta-L-Arabinose 1-phosphate; 1-Phospho-alpha-D-galacturonate; UDP-4-dehydro-6-deoxy-D-glucose; N-Acetyl-D-mannosamine 6-phosphate; CDP-4-dehydro-3,6-dideoxy-D-glucose; N-Acetyl-alpha-D-glucosamine 1-phosphate; UDP-N-acetyl-2-amino-2-deoxy-D-glucuronate; UDP-2-acetamido-4-dehydro-2,6-dideoxyglucose; UDP-2-acetamido-4-amino-2,4,6-trideoxy-alpha-D-glucose; UDP-N-acetyl-3-(1-carboxyvinyl)-D-glucosamine; D-Glucuronate 1-phosphate; D-Glucosaminide; alpha-D-Glucosamine 1-phosphate; UDP-N-acetyl-D-mannosaminouronate; N-Acetylneuraminate 9-phosphate; D-Galactosamine 6-phosphate; UDP-6-sulfoquinovose; UDP-N-acetyl-D-galactosaminuronic acid; GDP-L-gulose; UDP-L-Ara4N; UDP-L-Ara4FN; UDP-L-Ara4O; Undecaprenyl phosphate alpha-L-Ara4FN; Undecaprenyl phosphate alpha-L-Ara4N; alpha-D-Arabinopyranose 1-phosphate; N-Acetylmuramic acid 6-phosphate; GDP-D-arabinopyranose; CDP-4-dehydro-3,6-dideoxy-D-glucose epimer; CDP-ascarylose; UDP-4-keto-rhamnose; N-Acetyl-alpha-D-galactosamine 1-phosphate; UDP-L-arabinofuranose; UDP-2,3-diacetamido-2,3-dideoxy-alpha-D-glucuronate; UDP-2,3-diacetamido-2,3-dideoxy-alpha-D-mannuronate; 1,6-Anhydro-N-acetyl-beta-muramate; UDP-2-acetamido-2,6-dideoxy-beta-L-arabino-hexos-4-ulose; UDP-4-amino-4,6-dideoxy-N-acetyl-beta-L-altrosamine; UDP-2,4-bis(acetamido)-2,4,6-trideoxy-beta-L-altropyranose; 2,4-Bis(acetamido)-2,4,6-trideoxy-beta-L-altropyranose; Pseudaminic acid; CMP-pseudaminic acid; UDP-N,N'-diacetylbacillosamine; UDP-2-acetamido-3-amino-2,3-dideoxy-alpha-D-glucuronate; UDP-2-acetamido-2-deoxy-alpha-D-ribo-hex-3-uluronate; N,N'-Diacetyllegionaminate; CMP-N,N'-diacetyllegionaminate; 2,4-Diacetamido-2,4,6-trideoxy-D-mannopyranose; GDP-4-amino-4,6-dideoxy-alpha-D-mannose; GDP-4-acetamido-4,6-dideoxy-alpha-D-mannose; 3-Deoxy-D-glycero-D-galacto-non-2-ulopyranosonate; N-Acetylmuramic acid alpha-1-phosphate; 3-Deoxy-D-glycero-D-galacto-non-2-ulopyranosonate 9-phosphate; CMP-3-deoxy-D-glycero-D-galacto-non-2-ulopyranosonate; alpha-D-Galactosamine 1-phosphate

Name of this pathway: Amino sugar and nucleotide sugar metabolism - Hymenobacter tibetensis
KEGG pathway htb00520
Class: Metabolism > Carbohydrate metabolism

Modules complete in this genome
- UDP-Gal biosynthesis, Gal => UDP-Gal (M00554)
- UDP-GlcA/GalA biosynthesis, UDP-Glc => UDP-GlcA => UDP-GalA (M00999)
- UDP-Galf biosynthesis, UDP-Glc => UDP-Galf (M01004)
- GDP-Man biosynthesis, Fru-6P => GDP-Man (M01000)

Related pathways
- Glycolysis / Gluconeogenesis; Pentose and glucuronate interconversions; Fructose and mannose metabolism; Galactose metabolism; Ascorbate and aldarate metabolism; Starch and sucrose metabolism; Polyketide sugar unit biosynthesis; Acarbose and validamycin biosynthesis; Lipopolysaccharide biosynthesis; Peptidoglycan biosynthesis
